1-deoxy-D-xylulose 5-phosphate biosynthesis in Kribbella capetownensis

Class: Metabolic intermediate biosynthesis. Proteins placed by automatic annotation (unreviewed entries).

Sub-pathway: 1-deoxy-D-xylulose 5-phosphate from D-glyceraldehyde 3-phosphate and pyruvate
Step 1 of 1: 1-deoxy-D-xylulose-5-phosphate synthase (EC 2.2.1.7). Genes: dxs (E0H75_15670, A0A4R0JQY2), dxs (E0H75_20380, A0A4R0JS61)
  D-glyceraldehyde 3-phosphate + pyruvate + H(+) = 1-deoxy-D-xylulose 5-phosphate + CO2 [RHEA:12605]
